S-adenosyl-L-methionine biosynthesis in Bradyrhizobium sacchari

Class: Amino-acid biosynthesis. Proteins placed by automatic annotation (unreviewed entries).

Sub-pathway: S-adenosyl-L-methionine from L-methionine
Step 1 of 1: methionine adenosyltransferase (EC 2.5.1.6). Genes: metK (FBZ95_106101, A0A560JN36)
  L-methionine + ATP + H2O = S-adenosyl-L-methionine + phosphate + diphosphate [RHEA:21080]
